IMP biosynthesis via salvage pathway in Nostocoides jenkinsii Ben 74

Class: Purine metabolism. Proteins placed by automatic annotation (unreviewed entries).

Sub-pathway: IMP from hypoxanthine
Step 1 of 1: hypoxanthine phosphoribosyltransferase (EC 2.4.2.8). Genes: hprT (BN13_600008, A0A077MBZ3)
  IMP + diphosphate = hypoxanthine + 5-phospho-alpha-D-ribose 1-diphosphate [RHEA:17973]
  GMP + diphosphate = guanine + 5-phospho-alpha-D-ribose 1-diphosphate [RHEA:25424]
